Protein translocation > chloroplast > inner envelope TIC translocation system > AAA-ATPase motor complex
Elaeis guineensis, MapMan bin assignment (PLAZA 5.0)

Identifier: 23.1.3.4
Parent bin: Protein translocation > chloroplast > inner envelope TIC translocation system
Child terms with annotated genes: Protein translocation > chloroplast > inner envelope TIC translocation system > AAA-ATPase motor complex > FtsH12-FtsHi subcomplex (4); Protein translocation > chloroplast > inner envelope TIC translocation system > AAA-ATPase motor complex > regulatory component YCF2 (1); Protein translocation > chloroplast > inner envelope TIC translocation system > AAA-ATPase motor complex > malate dehydrogenase component (4)

Protein translocation > chloroplast > inner envelope TIC translocation system > AAA-ATPase motor complex > FtsH12-FtsHi subcomplex (4):
- p5.00_sc00349_p0013
- p5.00_sc00203_p0016
- p5.00_sc00034_p0017
- p5.00_sc00072_p0060

Protein translocation > chloroplast > inner envelope TIC translocation system > AAA-ATPase motor complex > regulatory component YCF2 (1):
- p5.00_sc00256_p0002

Protein translocation > chloroplast > inner envelope TIC translocation system > AAA-ATPase motor complex > malate dehydrogenase component (4):
p5.00_sc00035_p0079 p5.00_sc00036_p0002 p5.00_sc00054_p0129 p5.00_sc00054_p0130
